# Fbxo40
Organism: Mus musculus (translated from human by orthology)
Evidence: text mining, prediction, high-throughput screens or automatic expansion of pathway diagrams; not curated as such by hand
Identifier: P62932
Protein name: F-box only protein 40

Text-mined or predicted regulation:
1. Transcription factors without a cited paper, each regulates transcription of Fbxo40: Hnf4a, Prdm14 [PAZAR, DoRothEA confidence D]; Tcf12 [ENCODE-proximal]